Pyridoxine 5'-phosphate biosynthesis in Brumimicrobium oceani

Class: Cofactor biosynthesis. Proteins placed by automatic annotation (unreviewed entries).

Sub-pathway: pyridoxine 5'-phosphate from D-erythrose 4-phosphate
Step 3 of 5: phosphoserine transaminase (EC 2.6.1.52). Genes: serC (DIT68_01155, A0A2U2XGL9)
  O-phospho-L-serine + 2-oxoglutarate = 3-phosphooxypyruvate + L-glutamate [RHEA:14329]
  4-(phosphooxy)-L-threonine + 2-oxoglutarate = (R)-3-hydroxy-2-oxo-4-phosphooxybutanoate + L-glutamate [RHEA:16573]
Step 5 of 5: pyridoxine 5'-phosphate synthase (EC 2.6.99.2). Genes: pdxJ (DIT68_11795, A0A2U2XBA5)
  3-amino-2-oxopropyl phosphate + 1-deoxy-D-xylulose 5-phosphate = pyridoxine 5'-phosphate + phosphate + 2 H2O + H(+) [RHEA:15265]
